One subsystem of Gut microbiome atlas model msp_1626, a genome-scale metabolic model of unclassified Oscillospiraceae (metagenomic species pangenome msp_1626): 7 reactions.
The model file names no subsystems; reactions are grouped by the subsystem or pathway that their identifiers have in BiGG, VMH, KEGG or MetaCyc, so a group may be only a fragment of its pathway.

1. (S)-Malate:NADP+ oxidoreductase(oxaloacetate-decarboxylating), EC 1.1.1.38, 1.1.1.39, 1.1.1.40, 4.1.1.3
   NAD + L-Malate ⇌ NADH + CO2 + Pyruvate  (cytosol)

2. (S)-Malate:NADP+ oxidoreductase(oxaloacetate-decarboxylating), EC 1.1.1.38, 1.1.1.39, 1.1.1.40, 4.1.1.3
   NADP + L-Malate ⇌ NADPH + CO2 + Pyruvate  (cytosol)

3. Oxaloacetate carboxy-lyase, EC 4.1.1.3
   Oxaloacetate + H+ → CO2 + Pyruvate  (cytosol)

4. Acetyl adenylate:CoA ligase (AMP-forming), EC 6.2.1.1
   CoA + Acetyl adenylate → AMP + Acetyl-CoA  (cytosol)

5. Acetate:CoA ligase (AMP-forming), EC 6.2.1.1
   PPi + Acetyl adenylate → ATP + Acetate + H+  (cytosol)

6. S-(2-Hydroxyacyl)glutathione hydrolase, EC 3.1.2.6
   H2O + (R)-S-Lactoylglutathione → GSH + H+ + D-Lactate  (cytosol)

7. (R)-Lactaldehyde:NAD+ oxidoreductase, EC 1.1.1.78, 1.1.1.79, 1.1.1.21
   NADH + H+ + 2-Oxopropanal → NAD + D-Lactaldehyde  (cytosol)

Subsystem: Pyruvate metabolism